Chromatin organisation > post-translational histone modification > histone deacetylation > HD1 histone deacetylase family > class-I histone deacetylase activities > histone deacetylase (HDA8)
Solanum tuberosum, MapMan bin assignment (PLAZA 5.0)

Identifier: 12.3.2.1.1.3
Parent bin: Chromatin organisation > post-translational histone modification > histone deacetylation > HD1 histone deacetylase family > class-I histone deacetylase activities

Genes assigned to this bin (5):
- LOC102587267 (histone deacetylase 6-like)
- LOC102605249 (histone deacetylase 8)
- LOC102605718 (histone deacetylase 6)
- LOC102606021 (histone deacetylase 19)
- PGSC0003DMG400026529
